Minicystis-rosea (paromita98/RECONSTRUCTION-OF-GENOME-SCALE-METABOLIC-MODEL): PWY-6151-GS
Organism: Minicystis rosea
4 reactions and 2 genes.

1. 5-Methyltetrahydropteroyltri-L-glutamate:L-homocysteine S-methyltransferase, EC 2.1.1.14
   Homocysteine + 5-Methyltetrahydropteroyltri-L-glutamate → L-Methionine + Tetrahydropteroyltri-L-glutamate  (cytosol)

2. ATP:L-methionine S-adenosyltransferase, EC 2.5.1.6, 2.4.2.13
   H2O + ATP + L-Methionine → H+ + Phosphate + PPi + S-Adenosyl-L-methionine  (cytosol)
   Genes: NZ_CP016211_1_12247096_12248247

3. 5-methyltetrahydropteroyltri-L-glutamate:L-selenohomocysteine Se-methyltransferase, EC 2.1.1.13
   5-Methyltetrahydropteroyltri-L-glutamate + Selenohomocysteine ⇌ Tetrahydropteroyltri-L-glutamate + Selenomethionine  (cytosol)
   Genes: NZ_CP016211_1_8143512_8147219

4. ATP:L-selenomethione S-adenosyltransferase, EC 2.5.1.6, 2.4.2.13
   H2O + ATP + Selenomethionine → H+ + Phosphate + PPi + Se-Adenosylselenomethionine  (cytosol)
   Genes: NZ_CP016211_1_12247096_12248247